Riboflavin metabolism - Costertonia aggregata
KEGG pathway cagg00740
Organism: Costertonia aggregata (Prokaryotes > Bacteria > Bacteroidota > Costertonia)
Derived from the reference map by orthology, which does not show that the pathway is active here.
Class: Metabolism > Metabolism of cofactors and vitamins

Riboflavin biosynthesis, plants and bacteria, GTP => riboflavin/FMN/FAD (module M00125, partly present)
(1) GTP => 2,5-Diamino-6-(5-phospho-D-ribosylamino)pyrimidin-4(3H)-one. GTP + 4 H2O <=> Formate + 2,5-Diamino-6-(5-phospho-D-ribosylamino)pyrimidin-4(3H)-one + 2 Orthophosphate (R00425, EC 3.5.4.25). Catalysed by 3,4-dihydroxy 2-butanone 4-phosphate synthase / GTP cyclohydrolase II: ribB (HYG79_16080).
(2) 2,5-Diamino-6-(5-phospho-D-ribosylamino)pyrimidin-4(3H)-one => 5-Amino-6-(5'-phosphoribosylamino)uracil. 2,5-Diamino-6-(5-phospho-D-ribosylamino)pyrimidin-4(3H)-one + H2O <=> 5-Amino-6-(5'-phosphoribosylamino)uracil + Ammonia (R03459, EC 3.5.4.26). Catalysed by diaminohydroxyphosphoribosylaminopyrimidine deaminase / 5-amino-6-(5-phosphoribosylamino)uracil reductase: ribD (HYG79_00350).
(3) 5-Amino-6-(5'-phosphoribosylamino)uracil => 5-Amino-6-(5'-phospho-D-ribitylamino)uracil. 5-Amino-6-(5'-phospho-D-ribitylamino)uracil + NADP+ <=> 5-Amino-6-(5'-phosphoribosylamino)uracil + NADPH + H+ (R03458, EC 1.1.1.193). Catalysed by diaminohydroxyphosphoribosylaminopyrimidine deaminase / 5-amino-6-(5-phosphoribosylamino)uracil reductase: ribD.
(4) 5-Amino-6-(5'-phospho-D-ribitylamino)uracil => 5-Amino-6-(1-D-ribitylamino)uracil. Reaction R07280. No gene is listed for this step.
(5) New starting compound: D-Ribulose 5-phosphate => L-3,4-Dihydroxybutan-2-one 4-phosphate. D-Ribulose 5-phosphate <=> L-3,4-Dihydroxybutan-2-one 4-phosphate + Formate (R07281, EC 4.1.99.12). Catalysed by 3,4-dihydroxy 2-butanone 4-phosphate synthase / GTP cyclohydrolase II: ribB.
(6) 5-Amino-6-(1-D-ribitylamino)uracil + L-3,4-Dihydroxybutan-2-one 4-phosphate => 6,7-Dimethyl-8-(D-ribityl)lumazine. 5-Amino-6-(1-D-ribitylamino)uracil + L-3,4-Dihydroxybutan-2-one 4-phosphate <=> 6,7-Dimethyl-8-(D-ribityl)lumazine + 2 H2O + Orthophosphate (R04457, EC 2.5.1.78). Catalysed by 6,7-dimethyl-8-ribityllumazine synthase: HYG79_01580.
(7) 6,7-Dimethyl-8-(D-ribityl)lumazine => Riboflavin. 2 6,7-Dimethyl-8-(D-ribityl)lumazine <=> Riboflavin + 5-Amino-6-(1-D-ribitylamino)uracil (R00066, EC 2.5.1.9). Catalysed by riboflavin synthase: HYG79_08725.
(8) Riboflavin => FMN. ATP + Riboflavin <=> ADP + FMN (R00549, EC 2.7.1.26). Catalysed by riboflavin kinase / FMN adenylyltransferase: HYG79_05560.
(9) FMN => FAD. ATP + FMN <=> Diphosphate + FAD (R00161, EC 2.7.7.2). Catalysed by riboflavin kinase / FMN adenylyltransferase: HYG79_05560.
